Organism: Dioscorea dumetorum
Source: MapMan bin assignment (PLAZA 5.0)

Genes assigned to this bin (2):
- DDU002G0202
- DDU736G0012

MapMan bin: Protein biosynthesis > ribosome biogenesis > rRNA biosynthesis > post-transcriptional rRNA modification > methylation > rRNA adenosine dimethylase (PFC)
Identifier: 17.1.1.2.1.3
Parent bin: Protein biosynthesis > ribosome biogenesis > rRNA biosynthesis > post-transcriptional rRNA modification > methylation
